Organism: Thermoanaerobacter thermocopriae. Proteins placed by automatic annotation (unreviewed entries).

Sub-pathway: carbamoyl phosphate from L-arginine
Step 1 of 2: arginine deiminase (EC 3.5.3.6). Genes: arcA (Thit_0090, D3T5B7)
  L-arginine + H2O = L-citrulline + NH4(+) [RHEA:19597]

Pathway: L-arginine degradation via ADI pathway (amino-acid degradation) in Thermoanaerobacter thermocopriae.
